1,6-anhydro-N-acetylmuramate degradation in Pleomorphomonas diazotrophica

Class: Amino-sugar metabolism. Proteins placed by automatic annotation (unreviewed entries).

Member: anhydro-N-acetylmuramic acid kinase (EC 2.7.1.170). Genes: anmK (CXZ10_03065, A0A2N3M2M6)
  1,6-anhydro-N-acetyl-beta-muramate + ATP + H2O = N-acetyl-D-muramate 6-phosphate + ADP + H(+) [RHEA:24952]
